Organism: Lophotis ruficrista. Proteins placed by automatic annotation (unreviewed entries).

Sub-pathway: pyridoxal 5'-phosphate from pyridoxal
Step 1 of 1: pyridoxal kinase (EC 2.7.1.35). Genes: Pdxk (LOPRUF_R07886, A0A7K8JLW8)
  pyridoxal + ATP = pyridoxal 5'-phosphate + ADP + H(+) [RHEA:10224]
  pyridoxine + ATP = pyridoxine 5'-phosphate + ADP + H(+) [RHEA:25108]
  pyridoxamine + ATP = pyridoxamine 5'-phosphate + ADP + H(+) [RHEA:25104]

Sub-pathway: pyridoxal 5'-phosphate from pyridoxine 5'-phosphate
Step 1 of 1: pyridoxal 5'-phosphate synthase (EC 1.4.3.5). Genes: Pnpo (LOPRUF_R08638, A0A7K8KJL3)
  pyridoxine 5'-phosphate + O2 = pyridoxal 5'-phosphate + H2O2 [RHEA:15149]
  pyridoxamine 5'-phosphate + O2 + H2O = pyridoxal 5'-phosphate + H2O2 + NH4(+) [RHEA:15817]

Pathway: pyridoxal 5'-phosphate salvage (cofactor metabolism) in Lophotis ruficrista.
